Formaldehyde degradation in Bradyrhizobium retamae

Class: One-carbon metabolism. Proteins placed by automatic annotation (unreviewed entries).

Sub-pathway: formate from formaldehyde (glutathione route)
Step 1 of 3: S-(hydroxymethyl)glutathione synthase (EC 4.4.1.22). Genes: gfa (CQ13_12685, A0A0R3MB23)
  S-(hydroxymethyl)glutathione = glutathione + formaldehyde [RHEA:22488]
